Butanoate metabolism - Edwardsiella tarda
KEGG pathway etd00650
Organism: Edwardsiella tarda (Prokaryotes > Bacteria > Enterobacteria > Edwardsiella)
Derived from the reference map by orthology, which does not show that the pathway is active here.
Class: Metabolism > Carbohydrate metabolism

GABA (gamma-Aminobutyrate) shunt (module M00027, partly present):
1) L-Glutamate => 4-Aminobutanoate. L-Glutamate <=> 4-Aminobutanoate + CO2 (R00261, EC 4.1.1.15). Catalysed by glutamate decarboxylase: ETAF_2604.
2) 4-Aminobutanoate <=> Succinate semialdehyde. Reaction R01648 or R10178. No gene is listed for this step.
3) Succinate semialdehyde => Succinate. Succinate semialdehyde + NAD+ + H2O <=> Succinate + NADH + H+ (R00713, EC 1.2.1.16). Catalysed by succinate-semialdehyde dehydrogenase / glutarate-semialdehyde dehydrogenase: ETAF_0519. Alternatively: Succinate semialdehyde + NADP+ + H2O <=> Succinate + NADPH + H+ (R00714, EC 1.2.1.16, 1.2.1.79). Catalysed by succinate-semialdehyde dehydrogenase / glutarate-semialdehyde dehydrogenase: ETAF_0519.

Ketone body biosynthesis, acetyl-CoA => acetoacetate/3-hydroxybutyrate/acetone (module M00088, partly present):
1) Acetyl-CoA <=> Acetoacetyl-CoA. 2 Acetyl-CoA <=> CoA + Acetoacetyl-CoA (R00238, EC 2.3.1.9). Catalysed by acetyl-CoA C-acetyltransferase: ETAF_1823, ETAF_1918.
2) Acetoacetyl-CoA + Acetyl-CoA => (S)-3-Hydroxy-3-methylglutaryl-CoA. Reaction R01978. No gene is listed for this step.
3) (S)-3-Hydroxy-3-methylglutaryl-CoA => Acetoacetate + Acetyl-CoA. (S)-3-Hydroxy-3-methylglutaryl-CoA <=> Acetyl-CoA + Acetoacetate (R01360, EC 4.1.3.4). Catalysed by hydroxymethylglutaryl-CoA lyase: ETAF_1159.
4) Acetoacetate <=> (R)-3-Hydroxybutanoate. (R)-3-Hydroxybutanoate + NAD+ <=> Acetoacetate + NADH + H+ (R01361, EC 1.1.1.30). Catalysed by 3-hydroxybutyrate dehydrogenase: ETAF_1915.
5) From the product of step 3: Acetoacetate => Acetone. Reaction R01366. No gene is listed for this step.

Further reactions:
  Acetoacetyl-CoA <=> Acetoacetate. Acetoacetyl-CoA + Acetate <=> Acetoacetate + Acetyl-CoA (R01359, EC 2.8.3.8). Catalysed by acetate CoA/acetoacetate CoA-transferase alpha subunit: pcaI (ETAF_1916), ETAF_1820; acetate CoA/acetoacetate CoA-transferase beta subunit: ETAF_1821, ETAF_1917.
  Succinate <=> Fumarate. Quinone + Succinate <=> Hydroquinone + Fumarate (R02164, EC 1.3.5.1). Catalysed by succinate dehydrogenase flavoprotein subunit: ETAF_2327; succinate dehydrogenase iron-sulfur subunit: ETAF_2326; succinate dehydrogenase cytochrome b subunit: ETAF_2329; succinate dehydrogenase membrane anchor subunit: ETAF_2328; succinate dehydrogenase flavoprotein subunit: ETAF_0292; succinate dehydrogenase iron-sulfur subunit: ETAF_0291; succinate dehydrogenase subunit C: ETAF_0290; succinate dehydrogenase subunit D: ETAF_0289.
  Pyruvate => Acetyl-CoA. Acetyl-CoA + Formate <=> CoA + Pyruvate (R00212, EC 2.3.1.54). Catalysed by formate C-acetyltransferase: ETAF_1974, ETAF_0837.
  Pyruvate => (S)-2-Acetolactate. (S)-2-Acetolactate + CO2 <=> 2 Pyruvate (R00226, EC 2.2.1.6). Catalysed by acetolactate synthase I/II/III large subunit: ETAF_0570, ETAF_0061; acetolactate synthase I/III small subunit: ETAF_0571; acetolactate synthase II small subunit: ETAF_0062.
  Pyruvate => Acetyl-CoA. 2 Reduced ferredoxin + Acetyl-CoA + CO2 + 2 H+ <=> 2 Oxidized ferredoxin + Pyruvate + CoA (R01196, EC 1.2.7.1). Catalysed by pyruvate-ferredoxin/flavodoxin oxidoreductase: ETAF_2248, ETAF_1607.
  Butanal => Butanoyl-CoA. Butanal + CoA + NAD+ <=> Butanoyl-CoA + NADH + H+ (R01172, EC 1.2.1.10). Catalysed by acetaldehyde dehydrogenase / alcohol dehydrogenase: ETAF_1398.
  Crotonoyl-CoA => Butanoyl-CoA. Butanoyl-CoA + NAD+ <=> Crotonoyl-CoA + NADH + H+ (R01171, EC 1.3.1.44). Catalysed by enoyl-[acyl-carrier protein] reductase / trans-2-enoyl-CoA reductase (NAD+): ETAF_1690.
  Butanoyl-CoA <=> Butanoic acid. Butanoyl-CoA + Acetate <=> Butanoic acid + Acetyl-CoA (R01179, EC 2.8.3.8). Catalysed by acetate CoA/acetoacetate CoA-transferase alpha subunit: pcaI, ETAF_1820; acetate CoA/acetoacetate CoA-transferase beta subunit: ETAF_1821, ETAF_1917.

Compounds on the reference map, across all species:
Pyruvate; Acetyl-CoA; L-Glutamate; 2-Oxoglutarate; Succinate; Succinyl-CoA; Fumarate; Methanol; Butanoyl-CoA; Acetoacetate; Acetone; Succinate semialdehyde; Butanoic acid; Acetoacetyl-CoA; 4-Aminobutanoate; (S)-3-Hydroxy-3-methylglutaryl-CoA; (R)-Malate; Diacetyl; (R)-Acetoin; Crotonoyl-CoA; 4-Hydroxybutanoic acid; (R)-3-Hydroxybutanoate; (S)-3-Hydroxybutanoyl-CoA; Maleic acid; Butanal; (S)-Acetoin; Propan-2-ol; Vinylacetyl-CoA; Glutaconyl-1-CoA; Butanoylphosphate; 2-Hydroxyglutarate; (R,R)-Butane-2,3-diol; (S,S)-Butane-2,3-diol; 2-Hydroxyglutaryl-CoA; (R)-3-Hydroxybutanoyl-CoA; (R)-3-((R)-3-Hydroxybutanoyloxy)butanoate; (S)-2-Acetolactate; 1-Butanol; Poly-beta-hydroxybutyrate; 3-Butynoate; 3-Butyn-1-al; 3-Butyn-1-ol; 4-Hydroxybutyryl-CoA; Methyl acetate; meso-2,3-Butanediol; Propane; Butane

Related pathways:
  Glycolysis / Gluconeogenesis; Citrate cycle (TCA cycle); Alanine, aspartate and glutamate metabolism; Arginine and proline metabolism; Pyruvate metabolism; Vitamin B6 metabolism
